Organism: Paracidovorax cattleyae. Proteins placed by automatic annotation (unreviewed entries).

Sub-pathway: isopentenyl diphosphate from 1-deoxy-D-xylulose 5-phosphate
Step 1 of 6: 1-deoxy-D-xylulose-5-phosphate reductoisomerase (EC 1.1.1.267). Genes: dxr (SAMN04489708_110126, A0A1H0RLC4)
  2-C-methyl-D-erythritol 4-phosphate + NADP(+) = 1-deoxy-D-xylulose 5-phosphate + NADPH + H(+) [RHEA:13717]
Step 2 of 6: 2-C-methyl-D-erythritol 4-phosphate cytidylyltransferase (EC 2.7.7.60). Genes: ispD (SAMN04489708_11113, A0A1H0RYC0)
  2-C-methyl-D-erythritol 4-phosphate + CTP + H(+) = 4-CDP-2-C-methyl-D-erythritol + diphosphate [RHEA:13429]
Step 3 of 6: 4-(cytidine 5'-diphospho)-2-C-methyl-D-erythritol kinase (EC 2.7.1.148). Genes: ispE (SAMN04489708_102154, A0A1H0LDE6)
  4-CDP-2-C-methyl-D-erythritol + ATP = 4-CDP-2-C-methyl-D-erythritol 2-phosphate + ADP + H(+) [RHEA:18437]
Step 4 of 6: 2-C-methyl-D-erythritol 2,4-cyclodiphosphate synthase (EC 4.6.1.12). Genes: ispF (SAMN04489708_11112, A0A1H0RXR6)
  4-CDP-2-C-methyl-D-erythritol 2-phosphate = 2-C-methyl-D-erythritol 2,4-cyclic diphosphate + CMP [RHEA:23864]
Step 5 of 6: (E)-4-hydroxy-3-methylbut-2-enyl-diphosphate synthase (flavodoxin) (EC 1.17.7.3). Genes: ispG (SAMN04489708_13727, A0A1H0WEZ0)
  (2E)-4-hydroxy-3-methylbut-2-enyl diphosphate + oxidized [flavodoxin] + H2O + 2 H(+) = 2-C-methyl-D-erythritol 2,4-cyclic diphosphate + reduced [flavodoxin] [RHEA:43604]
Step 6 of 6: 4-hydroxy-3-methylbut-2-enyl diphosphate reductase (EC 1.17.7.4). Genes: ispH (SAMN04489708_1449, A0A1H0WMU2)
  dimethylallyl diphosphate + 2 oxidized [2Fe-2S]-[ferredoxin] + H2O = (2E)-4-hydroxy-3-methylbut-2-enyl diphosphate + 2 reduced [2Fe-2S]-[ferredoxin] + 2 H(+) [RHEA:24825]
  isopentenyl diphosphate + 2 oxidized [2Fe-2S]-[ferredoxin] + H2O = (2E)-4-hydroxy-3-methylbut-2-enyl diphosphate + 2 reduced [2Fe-2S]-[ferredoxin] + 2 H(+) [RHEA:24488]

Pathway: isopentenyl diphosphate biosynthesis via DXP pathway (isoprenoid biosynthesis) in Paracidovorax cattleyae.
